Pentose phosphate pathway in Methylomagnum ishizawai

Class: Carbohydrate degradation. Proteins placed by automatic annotation (unreviewed entries).

Sub-pathway: D-ribose 5-phosphate from D-ribulose 5-phosphate (non-oxidative stage)
Step 1 of 1: ribose-5-phosphate isomerase (EC 5.3.1.6). Genes: rpiA (SAMN02949497_3185, A0A1Y6D032)
  aldehydo-D-ribose 5-phosphate = D-ribulose 5-phosphate [RHEA:14657]

Sub-pathway: D-glyceraldehyde 3-phosphate and beta-D-fructose 6-phosphate from D-ribose 5-phosphate and D-xylulose 5-phosphate (non-oxidative stage)
Step 2 of 3: transaldolase (EC 2.2.1.2). Genes: tal (SAMN02949497_3872, A0A1Y6D7L8)
  D-sedoheptulose 7-phosphate + D-glyceraldehyde 3-phosphate = D-erythrose 4-phosphate + beta-D-fructose 6-phosphate [RHEA:17053]

Sub-pathway: D-ribulose 5-phosphate from D-glucose 6-phosphate (oxidative stage)
Step 1 of 3: glucose-6-phosphate dehydrogenase (NADP(+)) (EC 1.1.1.49); glucose-6-phosphate dehydrogenase [NAD(P)(+)] (EC 1.1.1.363). Genes: zwf (SAMN02949497_2919, A0A1Y6D5A7), zwf (SAMN02949497_4148, A0A1Y6D8J3)
  D-glucose 6-phosphate + NADP(+) = 6-phospho-D-glucono-1,5-lactone + NADPH + H(+) [RHEA:15841]
Step 2 of 3: 6-phosphogluconolactonase (EC 3.1.1.31). Genes: pgl (SAMN02949497_1115, A0A1Y6CZ28)
  6-phospho-D-glucono-1,5-lactone + H2O = 6-phospho-D-gluconate + H(+) [RHEA:12556]

Not placed at a step:
Other members. Genes: SAMN02949497_4149 (A0A1Y6D7H9)
